Gut microbiome atlas model msp_0769: Glycerophospholipid metabolism
Organism: Agathobaculum butyriciproducens (metagenomic species pangenome msp_0769)
12 reactions.
The model file names no subsystems; reactions are grouped by the subsystem or pathway that their identifiers have in BiGG, VMH, KEGG or MetaCyc, so a group may be only a fragment of its pathway.

- H2O + Phosphoethanolamine => Phosphate + NH3 + H+ + Acetaldehyde in the cytosol. Ethanolamine-phosphate phospho-lyase (deaminating) (EC 4.2.3.2), no gene assigned.
- NADH + H+ + Glycerone-phosphate => NAD + Glycerol-3-phosphate in the cytosol. sn-Glycerol-3-phosphate:NAD+ 2-oxidoreductase (EC 1.1.1.8, 1.1.1.94, 1.1.1.261), no gene assigned.
- CTP + Glycerol-3-phosphate <=> PPi + CDPglycerol in the cytosol. CTP:sn-glycerol-3-phosphate cytidylyltransferase (EC 2.7.7.39), no gene assigned.
- Glycerol-3-phosphate + CDP-diacylglycerol => CMP + Phosphatidylglycerophosphate in the cytosol. CDPdiacylglycerol:sn-glycerol-3-phosphate 3-phosphatidyltransferase (EC 2.7.8.5), no gene assigned.
- NADPH + H+ + Glycerone-phosphate => NADP + Glycerol-3-phosphate in the cytosol. sn-Glycerol-3-phosphate:NADP+ 2-oxidoreductase (EC 1.1.1.261, 1.1.1.94), no gene assigned.
- H2O + Glycerophosphocholine => Glycerol-3-phosphate + Choline in the cytosol. sn-Glycero-3-phosphocholine glycerophosphohydrolase (EC 3.1.4.2, 3.1.4.46), no gene assigned.
- H2O + Glycerophosphoethanolamine => Glycerol-3-phosphate + Aminoethanol in the cytosol. sn-Glycero-3-phosphoethanolamine glycerophosphohydrolase (EC 3.1.4.2, 3.1.4.46), no gene assigned.
- CTP + Phosphocholine <=> PPi + CDPcholine in the cytosol. CTP:choline-phosphate cytidylyltransferase (EC 2.7.7.15), no gene assigned.
- CTP + 1,2-diacyl-sn-glycerol 3-phosphate <=> PPi + CDP-diacylglycerol in the cytosol. CTP:phosphatidate cytidyltransferase (EC 2.7.7.41), no gene assigned.
- CDP-diacylglycerol + Phosphatidylglycerol => CMP + Cardiolipin in the cytosol. rxn06081 (EC 2.7.8.-), no gene assigned.
- 2 Phosphatidylglycerol <=> Glycerol + Cardiolipin in the cytosol. cardiolipin synthase (EC 2.7.8.-), no gene assigned.
- H+ + ps_BS => CO2 + Phosphatidylethanolamine in the cytosol. Phsophatidyl-L-serine carboxy-lyase (EC 4.1.1.65), no gene assigned.